Lipoprotein biosynthesis (diacylglyceryl transfer) in Maribacter ulvicola

Class: Protein modification. Proteins placed by automatic annotation (unreviewed entries).

Member: phosphatidylglycerol--prolipoprotein diacylglyceryl transferase (EC 2.5.1.145). Genes: lgt (SAMN05421797_1011453, A0A1N6RZ83)
  L-cysteinyl-[prolipoprotein] + a 1,2-diacyl-sn-glycero-3-phospho-(1'-sn-glycerol) = an S-1,2-diacyl-sn-glyceryl-L-cysteinyl-[prolipoprotein] + sn-glycerol 1-phosphate + H(+) [RHEA:56712]
